Protein glycosylation in Paragemmobacter straminiformis

Class: Protein modification. Proteins placed by automatic annotation (unreviewed entries).

Other members. Genes: H7F16_10780 (A0A842I8M7)
